Nucleotide metabolism > deoxynucleotides > biosynthesis > ribonucleoside-diphosphate reductase heterodimer > large subunit
Triticum dicoccoides, MapMan bin assignment (PLAZA 5.0)

Identifier: 6.3.1.1.1
Parent bin: Nucleotide metabolism > deoxynucleotides > biosynthesis > ribonucleoside-diphosphate reductase heterodimer

Genes assigned to this bin (3):
- LOC119318408 (ribonucleoside-diphosphate reductase large subunit-like)
- LOC119323951 (ribonucleoside-diphosphate reductase large subunit-like)
- LOC119336372 (ribonucleoside-diphosphate reductase large subunit)
